Pinene, camphor and geraniol degradation - Geobacillus subterraneus
KEGG pathway gsr00907
Organism: Geobacillus subterraneus (Prokaryotes > Bacteria > Bacilli > Geobacillus)
Projected from a reference pathway through KEGG orthologs, so not all of it need apply to this organism.
Class: Metabolism > Metabolism of terpenoids and polyketides

Reactions
  3-Hydroxy-3-(4-methylpent-3-en-1-yl)glutaryl-CoA => 7-Methyl-3-oxo-6-octenoyl-CoA. 3-Hydroxy-3-(4-methylpent-3-en-1-yl)glutaryl-CoA <=> 7-Methyl-3-oxo-6-octenoyl-CoA + Acetate (R08090, EC 4.1.3.4). Catalysed by hydroxymethylglutaryl-CoA lyase: GS3922_08575.
  7-Methyl-3-oxo-6-octenoyl-CoA => 5-Methylhex-4-enoyl-CoA. 7-Methyl-3-oxo-6-octenoyl-CoA + CoA <=> 5-Methylhex-4-enoyl-CoA + Acetyl-CoA (R08091, EC 2.3.1.16). Catalysed by acetyl-CoA acyltransferase: GS3922_01160, GS3922_02365, GS3922_09910.
  5-Methyl-3-oxo-4-hexenoyl-CoA => 3-Methylcrotonyl-CoA. 5-Methyl-3-oxo-4-hexenoyl-CoA + CoA <=> 3-Methylcrotonyl-CoA + Acetyl-CoA (R08095, EC 2.3.1.16). Catalysed by acetyl-CoA acyltransferase: GS3922_01160, GS3922_02365, GS3922_09910.
